KBase model GCF_000011185.1: Lipopolysaccharide biosynthesis
Organism: Thermoplasma volcanium GSS1
18 reactions and 1 gene.
The model file names no subsystems; reactions are grouped by the subsystem or pathway that their identifiers have in BiGG, VMH, KEGG or MetaCyc, so a group may be only a fragment of its pathway.

1. phosphoenolpyruvate:D-arabinose-5-phosphate C-(1-carboxyvinyl)transferase (phosphate-hydrolysing, 2-carboxy-2-oxoethyl-forming), EC 2.5.1.55, 4.1.2.16
   H2O + Phosphoenolpyruvate + D-Arabinose5-phosphate -> Phosphate + 3-Deoxy-D-manno-octulosonate8-phosphate  (cytosol)

2. 3-Deoxy-D-manno-octulosonate-8-phosphate 8-phosphohydrolase, EC 3.1.3.45
   H2O + 3-Deoxy-D-manno-octulosonate8-phosphate -> Phosphate + KDO  (cytosol)

3. CTP:3-deoxy-D-manno-octulosonate cytidylyltransferase, EC 2.7.7.38
   CTP + KDO -> PPi + H+ + CMP-KDO  (cytosol)

4. CMP-3-deoxy-D-manno-oct-2-ulosonate:(KDO)-lipid IVA 3-deoxy-D-manno-oct-2-ulosonate transferase, EC 2.4.99.13
   CMP-KDO + KDO-lipid IV(A) -> CMP + H+ + kdo2-lipid iva  (cytosol)

5. Endotoxin Synthesis (lauroyl transferase), EC 2.3.1.-, 2.3.1.241
   kdo2-lipid iva + Dodecanoyl-ACP -> Lauroyl-KDO2-lipid IV(A) + ACP  (cytosol)

6. Endotoxin Synthesis (myristoyl transferase), EC 2.3.1.-
   Lauroyl-KDO2-lipid IV(A) + Myristoyl-ACP -> kdo2-lipid a + ACP  (cytosol)

7. CMP-3-deoxy-D-manno-oct-2-ulosonate:lipid IVA 3-deoxy-D-manno-oct-2-ulosonate transferase, EC 2.4.99.12
   CMP-KDO + Lipid IV(A) -> CMP + H+ + KDO-lipid IV(A)  (cytosol)

8. (R)-3-Hydroxytetradecanoly-[acyl-carrier-protein]:UDP-N-acetyl-glucosamine 3-O-(3-hydroxytetradecanoyl)transferase, EC 2.3.1.129
   UDP-N-acetylglucosamine + H+ + HMA -> UDP-3-O-(beta-hydroxymyristoyl)-N-acetylglucosamine + ACP  (cytosol)

9. UDP-3-O-[(3R)-3-hydroxymyristoyl]-N-acetylglucosamine amidohydrolase, EC 3.5.1.108
   H2O + UDP-3-O-(beta-hydroxymyristoyl)-N-acetylglucosamine -> Acetate + UDP-3-O-(beta-hydroxymyristoyl)-D-glucosamine  (cytosol)

10. (3R)-3-hydroxymyristoyl-[acyl-carrier protein]:UDP-3-O-[(3R)-3-hydroxymyristoyl]-alpha-D-glucosamine N-acetyltransferase, EC 2.3.1.191
   UDP-3-O-(beta-hydroxymyristoyl)-D-glucosamine + HMA -> UDP-2,3-bis(3-hydroxytetradecanoyl)glucosamine + ACP  (cytosol)

11. UDP-2,3-bis(3-hydroxytetradecanoyl)glucosamine:2,3-bis-(3-hydroxytetradecanoyl)-alpha-D-glucosaminyl-1-phosphate 2,3-bis(3-hydroxytetradecanoyl)-glucosaminyltransferase, EC 2.4.1.182
   UDP-2,3-bis(3-hydroxytetradecanoyl)glucosamine + Lipid X -> UDP + Lipid A disaccharide  (cytosol)

12. ATP:2,3,2',3'-tetrakis(3-hydroxytetradecanoyl)-D-glucosaminyl-beta-D-1,6-glucosaminyl-alpha-phosphate 4-O'-phosphotransferase, EC 2.7.1.130
   ATP + Lipid A disaccharide -> ADP + H+ + Lipid IV(A)  (cytosol)

13. UDP-2,3-bis[(3R)-3-hydroxymyristoyl]-alpha-D-glucosamine 2,3-bis[(3R)-3-hydroxymyristoyl]-beta-D-glucosaminyl 1-phosphate phosphohydrolase, EC 3.6.1.54
   H2O + UDP-2,3-bis(3-hydroxytetradecanoyl)glucosamine -> 2 H+ + UMP + Lipid X  (cytosol)

14. D-glycero-beta-D-manno-heptose-7-phosphate aldose-ketose-isomerase, EC 5.3.1.28
   Sedoheptulose7-phosphate -> D-Glycero-D-manno-heptose7-phosphate  (cytosol)

15. ATP:D-glycero-beta-D-manno-heptose 7-phosphate 1-phosphotransferase, EC 2.7.1.167
   ATP + D-Glycero-D-manno-heptose7-phosphate -> ADP + H+ + D-Glycero-D-manno-heptose1-7-bisphosphate  (cytosol)

16. D-glycero-beta-D-manno-heptose 1,7-bisphosphate 7-phosphohydrolase, EC 3.1.3.82
   H2O + D-Glycero-D-manno-heptose1-7-bisphosphate -> Phosphate + D-Glycero-D-manno-heptose1-phosphate  (cytosol)
   Genes: TVG_RS03155

17. ATP:D-glycero-beta-D-manno-heptose 1-phosphate adenylyltransferase, EC 2.7.7.70
   ATP + D-Glycero-D-manno-heptose1-phosphate -> PPi + ADP-D-glycero-D-manno-heptose  (cytosol)

18. ADP-D-glycero-D-manno-heptose 6-epimerase, EC 5.1.3.20
   ADP-D-glycero-D-manno-heptose -> ADP-L-glycero-D-manno-heptose  (cytosol)